Organism: Xenopus tropicalis

Inferred computationally, by protein orthology, from the curated human pathway; names of forms and residue numbers follow that pathway's proteins.

Steps:

Step 1: Activation of TALK
K+ [cytosol] → K+ [extracellular region]
Catalyst: TALK 1and 2 [plasma membrane], potassium channel activity
Where:
  TALK 1and 2 = any of TALK1 homomer, TALK 2 homomer
  TALK1 homomer = complex of 2 KCNK16
  TALK 2 homomer = complex of 2 KCNK17
Evidence (PubMed): 12724142

Genes (2): A0A803JPS6, kcnk16

Name of the pathway: TWIK-related alkaline pH activated K+ channel (TALK)
Reactome R-XTR-1299361; GO: potassium ion transmembrane transport (GO:0071805)

Part of: Tandem pore domain potassium channels

Evidence (PubMed): 20393194